One subsystem of Gut microbiome atlas model msp_0828, a genome-scale metabolic model of Massiliomicrobiota sp. An80 & An105 & An134 & An142 (metagenomic species pangenome msp_0828): 4 reactions.
The model file names no subsystems; reactions are grouped by the subsystem or pathway that their identifiers have in BiGG, VMH, KEGG or MetaCyc, so a group may be only a fragment of its pathway.

reaction | equation | compartment | EC | gene rule | PMID
acetaldehyde:NAD+ oxidoreductase (CoA-acetylating) | NAD + CoA + Acetaldehyde → NADH + Acetyl-CoA + H+ | cytosol | 1.2.1.10 | - | -
L-Phenylalanine:2-oxoglutarate aminotransferase | 2-Oxoglutarate + L-Phenylalanine ⇌ L-Glutamate + Phenylpyruvate | cytosol | 2.6.1.1, 2.6.1.1, 2.6.1.9, 2.6.1.5, 2.6.1.57, 2.6.1.58, 2.6.1.9 | - | -
N-Benzoylglycine amidohydrolase | H2O + Hippurate ⇌ Glycine + Benzoate | cytosol | 3.5.1.32 | - | -
S-Adenosyl-L-methionine:caffeoyl-CoA 3-O-methyltransferase | S-Adenosyl-L-methionine + Caffeoyl-CoA → S-Adenosyl-homocysteine + H+ + Feruloyl-CoA | cytosol | 2.1.1.104 | - | -

Subsystem: Phenylalanine metabolism